# Predicted complex IGFBP5-KRAS
Organism: Homo sapiens
Complex Portal accession: CPX-16142

Components:
KRAS (GTPase KRas, UniProt P01116)
IGFBP5 (Insulin-like growth factor-binding protein 5, UniProt P24593)

hu.MAP: huMAP3_08168.1
Evidence: machine learning method evidence used in automatic assertion (ECO:0008004)